One subsystem of EMBL GEMs Hyphomonas oceanitis SCH89, a genome-scale metabolic model of Hyphomonas oceanitis SCH89: 10 reactions and 9 genes.
The model file names no subsystems; reactions are grouped by the subsystem or pathway that their identifiers have in BiGG, VMH, KEGG or MetaCyc, so a group may be only a fragment of its pathway.

- NADP+ + D-Serine <=> 2-Aminomalonate semialdehyde + H+ + NADPH in the cytosol. D-serine dehydrogenase, encoded by WP_035536672.1.
- NADP+ + L-Serine <=> 2-Aminomalonate semialdehyde + H+ + NADPH in the cytosol. L-serine dehydrogenase (EC 1.1.1.276), encoded by WP_035536672.1 or WP_035537659.1.
- 3-Phospho-D-glycerate + NAD+ => 3-Phosphohydroxypyruvate + H+ + NADH in the cytosol. Phosphoglycerate dehydrogenase (EC 1.1.1.95), encoded by WP_035538063.1.
- 3-Phosphohydroxypyruvate + L-Glutamate => 2-Oxoglutarate + O-Phospho-L-serine in the cytosol. Phosphoserine transaminase (EC 2.6.1.52), encoded by WP_035538064.1.
- H2O + O-Phospho-L-serine => Phosphate + L-Serine in the cytosol. Phosphoserine phosphatase (L-serine) (EC 3.1.3.3), encoded by WP_051624594.1.
- L-Serine + 5,6,7,8-Tetrahydrofolate <=> Glycine + H2O + 5,10-Methylenetetrahydrofolate in the cytosol. Glycine hydroxymethyltransferase, reversible (EC 2.1.2.1), encoded by WP_035541355.1.
- Acetyl-CoA + Glycine <=> L-2-Amino-3-oxobutanoate + CoA in the cytosol. Glycine C-acetyltransferase (EC 2.3.1.37), no gene assigned.
- L-Serine => Ammonium + Pyruvate in the cytosol. L-serine deaminase (EC 4.3.1.19), encoded by WP_035537187.1 or WP_035538987.1.
- H2O + O2 + Sarcosine => Formaldehyde + Glycine + Hydrogen peroxide in the cytosol. Sarcosine oxidase (EC 1.5.3.1), encoded by WP_051624602.1.
- D-Serine => Ammonium + Pyruvate in the cytosol. D-serine deaminase (EC 4.3.1.18), encoded by WP_035537187.1.

Genes: WP_035536672.1, WP_035541355.1, WP_035537659.1, WP_035538063.1, WP_035538064.1, WP_051624594.1, WP_051624602.1, WP_035537187.1, WP_035538987.1

Subsystem: Glycine and Serine Metabolism